Pathway: Mycolic acid biosynthesis - Bacillus altitudinis
KEGG pathway balt00074
Organism: Bacillus altitudinis (Prokaryotes > Bacteria > Bacilli > Bacillus)
Genes are placed on KEGG's reference pathway by orthology. The organism may not use every step.
Class: Metabolism > Lipid metabolism

Mycolic acids are alpha-alkyl, beta-hydroxy long-chain fatty acids, which are essential components of the cell walls of mycobacteria and related bacteria such as Nocardia and Rhodococcus. The structures of mycolic acids are composed of a meromycolic chain and an alpha-branch. Functional groups and carbon chain lengths vary depending on the genus, species and strain levels of bacteria. Corynebacteria also synthesize mycolic acids, called corynomycolic acids, which are shorter and less modified than mycobacterial mycolic acids. In mycobacteria, the biosynthetic pathway starts with de novo synthesis and elongation of fatty acids by FAS I and FAS II, respectively. FAS II products undergo further elongation, desaturation and modification to produce meromycolic acids, while carboxylation of very-long-chain acyl-CoA further elongated by FAS I yields carboxyacyl-CoA (alpha-branch). Mycolic beta-ketoester formed by condensation of the activated meromycolic chain and the carboxylated acyl chain, upon reduction, leads to the mature mycolate, TMM (trehalose monomycolate). Mycolyltransferase (Ag85) then catalyzes the transfer of a mycolate from TMM to the cell wall arabinogalactan and to other TMMs to form mAGP and TDM (trehalose dimycolate), respectively.

Reactions:
- Malonyl-CoA + Acyl-carrier protein => Malonyl-[acyl-carrier protein]. Malonyl-CoA + Acyl-carrier protein <=> CoA + Malonyl-[acyl-carrier protein] (R01626, EC 2.3.1.39). Catalysed by [acyl-carrier-protein] S-malonyltransferase: fabD (CFN77_08130).
- Apo-[acyl-carrier protein] => Acyl-carrier protein. CoA + Apo-[acyl-carrier protein] <=> Adenosine 3',5'-bisphosphate + Acyl-carrier protein (R01625, EC 2.7.8.7). Catalysed by holo-[acyl-carrier protein] synthase: CFN77_02585.

Other genes on the map:
- acpP (CFN77_08140): acyl carrier protein [K02078]
